oleate beta-oxidation in Chlorella ohadii
Subsystem of Chlorella Ohadii GEM (fayazsoleymani/c_ohadii_GEM), a genome-scale metabolic model of Chlorella ohadii. It holds 9 reactions and 13 genes.

reaction | equation | compartment | EC | gene rule | PMID
RXN-14229 | octanoyl-CoA + H+ + ETF-Oxidized -> (2E)-oct-2-enoyl-CoA + ETF-Reduced | peroxisome | 1.3.8.7 | KAI7835657.1 and KAI7838260.1 and KAI7838456.1 and KAI7839891.1 and KAI7841362.1 | -
(S)-3-Hydroxydodecanoyl-CoA:NAD+ oxidoreductase | (S)-3-hydroxydodecanoyl-CoA + NAD+ -> 3-oxododecanoyl-CoA + NADH + H+ | cytoplasm | 1.1.1.35, 1.1.1.211 | KAI7838795.1 or KAI7835999.1 | -
decanoyl-CoA C-acyltransferase | coenzyme A + 3-oxododecanoyl-CoA -> acetyl-CoA + decanoyl-CoA | cytoplasm | 2.3.1.9, 2.3.1.16 | KAI7840879.1 or KAI7840880.1 or KAI7843663.1 or KAI7843662.1 or KAI7842236.1 | -
trans-Delta2-decenoyl-CoA hydratase | (2E)-dec-2-enoyl-CoA + H2O -> (S)-3-hydroxydecanoyl-CoA | cytoplasm | 4.2.1.74 | KAI7838795.1 or KAI7835999.1 or KAI7838571.1 | -
(S)-3-hydroxydecanoyl-CoA dehydrogenase | (S)-3-hydroxydecanoyl-CoA + NAD+ -> 3-oxodecanoyl-CoA + NADH + H+ | cytoplasm | 1.1.1.35 | KAI7838795.1 or KAI7835999.1 | -
acetyl-CoA C-octanoyltransferase | coenzyme A + 3-oxodecanoyl-CoA -> acetyl-CoA + octanoyl-CoA | cytoplasm | 2.3.1.9, 2.3.1.16 | KAI7840879.1 or KAI7840880.1 or KAI7843663.1 or KAI7843662.1 or KAI7842236.1 | -
hexanoyl-CoA C-acyltransferase | coenzyme A + 3-oxooctanoyl-CoA -> acetyl-CoA + hexanoyl-CoA | cytoplasm | 2.3.1.9, 2.3.1.16 | KAI7840879.1 or KAI7840880.1 or KAI7843663.1 or KAI7843662.1 or KAI7842236.1 | -
(S)-Hydroxyhexanoyl-CoA hydro-lyase | trans-hex-2-enoyl-CoA + H2O -> (S)-3-hydroxyhexanoyl-CoA | cytoplasm | 4.2.1.74 | KAI7838795.1 or KAI7835999.1 or KAI7838571.1 | -
hexanoyl-CoA dehydrogenase | H+ + ETF-Oxidized + hexanoyl-CoA -> ETF-Reduced + trans-hex-2-enoyl-CoA | peroxisome | 1.3.8.7 | KAI7835657.1 and KAI7838260.1 and KAI7838456.1 and KAI7839891.1 and KAI7841362.1 | -

Genes: KAI7835657.1, KAI7838260.1, KAI7838456.1, KAI7839891.1, KAI7841362.1, KAI7840879.1, KAI7840880.1, KAI7843663.1, KAI7843662.1, KAI7842236.1, KAI7838795.1, KAI7835999.1, KAI7838571.1